Chorismate biosynthesis in Chitinophaga eiseniae

Class: Metabolic intermediate biosynthesis. Proteins placed by automatic annotation (unreviewed entries).

Sub-pathway: chorismate from D-erythrose 4-phosphate and phosphoenolpyruvate
Step 3 of 7: 3-dehydroquinate dehydratase (EC 4.2.1.10). Genes: aroQ (SAMN04488128_105421, A0A1T4TLS9), aroQ (HGH91_14040, A0A847SJ23)
  3-dehydroquinate = 3-dehydroshikimate + H2O [RHEA:21096]
Step 5 of 7: shikimate kinase (EC 2.7.1.71). Genes: aroK (SAMN04488128_1011230, A0A1T4MRG9), aroK (HGH91_22010, A0A847ST82)
  shikimate + ATP = 3-phosphoshikimate + ADP + H(+) [RHEA:13121]
Step 6 of 7: 3-phosphoshikimate 1-carboxyvinyltransferase (EC 2.5.1.19). Genes: aroA (SAMN04488128_101616, A0A1T4LFG2), aroA (HGH91_24010, A0A847SP97)
  3-phosphoshikimate + phosphoenolpyruvate = 5-O-(1-carboxyvinyl)-3-phosphoshikimate + phosphate [RHEA:21256]
Step 7 of 7: chorismate synthase (EC 4.2.3.5). Genes: aroC (SAMN04488128_101617, A0A1T4LFE3), aroC (HGH91_24005, A0A847SWW6)
  5-O-(1-carboxyvinyl)-3-phosphoshikimate = chorismate + phosphate [RHEA:21020]
